L-arabinan degradation in Bifiguratus adelaidae

Class: Glycan metabolism. Proteins placed by automatic annotation (unreviewed entries).

Other members. Genes: BZG36_05243 (A0A261XTS0)
